7,8-dihydroneopterin triphosphate biosynthesis in Legionella spiritensis

Class: Cofactor biosynthesis. Proteins placed by automatic annotation (unreviewed entries).

Sub-pathway: 7,8-dihydroneopterin triphosphate from GTP
Step 1 of 1: GTP cyclohydrolase I (EC 3.5.4.16). Genes: folE (Lspi_0877, A0A0W0Z7H1)
  GTP + H2O = 7,8-dihydroneopterin 3'-triphosphate + formate + H(+) [RHEA:17473]
